Lipoic acid metabolism in Delftia sp. (strain Cs1-4)
Subsystem of Path2Models BMID000000141343, a genome-scale metabolic model of Delftia sp. (strain Cs1-4). It holds 4 reactions and 2 genes.
The model assigns no subsystems; reactions are grouped by the KEGG pathway of their KEGG reaction, so a group may be only a fragment of its pathway. Arrows are two-way because the pipeline did not curate directions.

reaction | equation | compartment | EC | gene rule | PMID
protein N6-(octanoyl)lysine:sulfur sulfurtransferase | 2 5'-deoxyadenosine + 2 L-methionine zwitterion + a [lipoyl-carrier protein] N6-lipoyl-L-lysine <-> 2 S-adenosyl-L-methionine + Protein N6-(octanoyl)lysine + 2 a sulfur acceptor | intracellular | 2.8.1.8 | DelCs14_0423 | -
octanoyl-[acp]:protein N6-octanoyltransferase | apoprotein + octanoyl-[acyl-carrier protein] <-> Protein N6-(octanoyl)lysine + holo-[acyl-carrier protein] | intracellular | 2.3.1.181 | DelCs14_0424 | -
lipoyl-[acp]:protein N6-lipoyltransferase | holo-[acyl-carrier protein] + a [lipoyl-carrier protein] N6-lipoyl-L-lysine <-> Lipoyl-[acp] + apoprotein | intracellular | 2.3.1.181 | DelCs14_0424 | -
octanoyl-[acp]:sulfur sulfurtransferase | 2 5'-deoxyadenosine + 2 L-methionine zwitterion + Lipoyl-[acp] <-> 2 S-adenosyl-L-methionine + 2 a sulfur acceptor + octanoyl-[acyl-carrier protein] | intracellular | 2.8.1.8 | DelCs14_0423 | -